Organism: Anthoceros agrestis
Source: MapMan bin assignment (PLAZA 5.0)

Genes assigned to this bin (1):
- AagrBONN_evm.TU.Sc2ySwM_228.2369

MapMan bin: Protein homeostasis > ubiquitin-proteasome system > ubiquitin-fold protein deconjugation > RUB deconjugation > COP9 signalosome complex > component CSN8
Identifier: 19.2.3.3.1.8
Parent bin: Protein homeostasis > ubiquitin-proteasome system > ubiquitin-fold protein deconjugation > RUB deconjugation > COP9 signalosome complex
